A KEGG organism pathway
Organism: Pantoea agglomerans C410P1 (Prokaryotes > Bacteria > Enterobacteria > Pantoea)
Projected from a reference pathway through KEGG orthologs, so not all of it need apply to this organism.

Interactions and regulation (reference wiring, genes placed by orthology):
Key: -> activation, -| inhibition, => induced expression, =| repressed expression, --- binding, -+- dissociation, ..> indirect effect, -/- lost interaction, ... state change.
Orthophosphate is linked to phoR (relation type not given)
phoR -> BEE12_11375 [phoB] (phosphorylation)
Nitrate/Nitrite is linked to BEE12_01770 [narQ] (relation type not given)
BEE12_01770 [narQ] -> BEE12_01775 [narP]; BEE12_02745 [narL] (phosphorylation)
BEE12_02745 [narL] => BEE12_02735 [narG]; BEE12_02730 [narH]; BEE12_02725 [narJ]; BEE12_02720 [narI]; BEE12_07160 [fdnG]
BEE12_01775 [narP] => BEE12_07160 [fdnG]
Magnesium cation is linked to BEE12_14400 [phoQ] (relation type not given)
BEE12_14400 [phoQ] -> BEE12_14405 [phoP] (phosphorylation)
BEE12_14405 [phoP] => BEE12_14340 [pagC]
Polymyxin B is linked to BEE12_14400 [phoQ] (relation type not given)
Potassium cation is linked to BEE12_05230 [envZ] (relation type not given)
BEE12_05230 [envZ] -> BEE12_05235 [ompR] (phosphorylation)
BEE12_05235 [ompR] => BEE12_00940 [ompC]; BEE12_13550 [ompF]/BEE12_15230 [ompF]
D-Glucose 6-phosphate is linked to BEE12_09750 [uhpC] (relation type not given)
BEE12_09750 [uhpC] -> BEE12_09755 [uhpB]
BEE12_09755 [uhpB] -> BEE12_09760 [uhpA] (phosphorylation)
BEE12_09760 [uhpA] => BEE12_09745 [uhpT]
BEE12_17110 [rstB] -> BEE12_17105 [rstA] (phosphorylation)
BEE12_06300 [cpxA] -> BEE12_06295 [cpxR] (phosphorylation)
BEE12_06295 [cpxR] => BEE12_10665 [degP]; BEE12_04135 [mzrA]
BEE12_04135 [mzrA] -> BEE12_05230 [envZ]
D-Glucose is linked to the complex of BEE12_00985 [rcsC] + BEE12_10825 [rcsF] (relation type not given)
the complex of BEE12_00985 [rcsC] + BEE12_10825 [rcsF] -> BEE12_00975 [rcsD] (phosphorylation)
BEE12_00975 [rcsD] -> the complex of BEE12_18845 [rcsA] + BEE12_00980 [rcsB]/BEE12_23505 [rcsB] (phosphorylation)
BEE12_13820 [sdiA] -> BEE12_13835 [uvrY]
BEE12_02675 [csrA] => BEE12_02880 [barA]
BEE12_02880 [barA] -> BEE12_13835 [uvrY] (phosphorylation)
Fe3+ is linked to BEE12_18580 [basS] (relation type not given)
BEE12_18580 [basS] -> BEE12_18575 [basR] (phosphorylation)
BEE12_18575 [basR] => BEE12_23605 [arnB]
BEE12_00605 [baeR] => BEE12_00595 [mdtD]; BEE12_01780 [acrD]
BEE12_00605 [baeR] =| BEE12_00580 [mdtA]/BEE12_09425 [mdtA]; BEE12_00585 [mdtB]/BEE12_09430 [mdtB]; BEE12_00590 [mdtC]/BEE12_09435 [mdtC]
BEE12_12650 [fimZ] => BEE12_16800 [ampC]
L-Noradrenaline/L-Adrenaline -> BEE12_06715 [qseC]
BEE12_06715 [qseC] -> BEE12_06710 [qseB] (phosphorylation)
BEE12_06710 [qseB] => BEE12_18680 [fliC]/BEE12_23375 [fliC]; BEE12_18660 [fliA]; BEE12_18545 [motA]; BEE12_18555 [flhD]; BEE12_18550 [flhC]
Potassium cation -> BEE12_05775 [kdpD]
BEE12_05775 [kdpD] -> BEE12_12445 [kdpE] (phosphorylation)
BEE12_12445 [kdpE] => BEE12_05790 [kdpA]; BEE12_05785 [kdpB]; BEE12_05780 [kdpC]; BEE12_05795 [kdpF]
Ubiquinone/Menaquinone/2-Demethylmenaquinone -| BEE12_09050 [arcB]
BEE12_09050 [arcB] -> BEE12_10045 [arcA] (phosphorylation)
BEE12_01270 [tctD] => BEE12_01285 [tctA]; BEE12_01280 [tctB]; BEE12_01275 [tctC]
BEE12_10685 [glnD] -> BEE12_02145 [glnB]
BEE12_02145 [glnB] -> BEE12_06590 [glnL]
BEE12_06590 [glnL] -> BEE12_06595 [glnG] (phosphorylation)
BEE12_06595 [glnG] => BEE12_06585 [glnA]
Nitrogen is linked to BEE12_06590 [glnL] (relation type not given)
Succinate/(S)-Malate/L-Aspartate is linked to BEE12_19555 [dctB] (relation type not given)
L-Noradrenaline/L-Adrenaline is linked to BEE12_06715 [qseC] (relation type not given)
BEE12_06715 [qseC] -> BEE12_02160 [glrK] (indirect effect)
BEE12_02160 [glrK] -> the complex of BEE12_02150 [glrR] + BEE12_09080 [rpoN] (phosphorylation)
the complex of BEE12_18535 [cheA] + BEE12_08290 [aer] group (BEE12_08290 [aer], BEE12_04300 [tsr], BEE12_18515 [tsr], BEE12_18520 [tsr], BEE12_18525 [tsr], BEE12_00160 [tar], BEE12_17320 [trg], BEE12_18850 [trg], BEE12_03575 [mcp], BEE12_04400 [mcp], BEE12_11155 [mcp], BEE12_12940 [mcp], BEE12_12955 [mcp], BEE12_15205 [mcp], BEE12_15220 [mcp], BEE12_15675 [mcp], BEE12_17040 [mcp], BEE12_19090 [mcp], BEE12_20435 [mcp], BEE12_20880 [mcp], BEE12_21415 [mcp], BEE12_23145 [mcp], BEE12_23290 [mcp]) + BEE12_18530 [cheW] -> BEE12_18500 [cheY]; BEE12_18505 [cheB]; BEE12_11160 [cheV] (phosphorylation)
BEE12_18505 [cheB] -| BEE12_08290 [aer] group (demethylation)
BEE12_18510 [cheR] -> BEE12_08290 [aer] group (methylation)
Fumarate is linked to BEE12_20090 [dcuS] (relation type not given)
BEE12_20090 [dcuS] -> BEE12_20085 [dcuR] (phosphorylation)
BEE12_19560 [aauR] => artP; BEE12_12295 [gltK]; BEE12_12300 [gltJ]; BEE12_12305 [gltI]
Pyruvate -> BEE12_01520 [pyrS]
BEE12_01520 [pyrS] -> BEE12_01525 [pyrR] (phosphorylation)
BEE12_14120 [flgM] -| BEE12_18660 [fliA]

Genes:
phoR (BEE12_11380): two-component system sensor histidine kinase PhoR [K07636; EC 2.7.13.3]
BEE12_11375: phosphate regulon transcriptional regulatory protein PhoB [K07657]
BEE12_06815: phosphate ABC transporter substrate-binding protein PstS [K02040]
BEE12_11385: phosphate ABC transporter substrate-binding protein [K02040]
BEE12_14400: sensor protein PhoQ [K07637; EC 2.7.13.3]
BEE12_14405: DNA-binding response regulator [K07660]
BEE12_14340: virulence protein [K07804]
BEE12_05230: two-component system sensor histidine kinase EnvZ [K07638; EC 2.7.13.3]
BEE12_05235: two-component system response regulator OmpR [K07659]
BEE12_00940: porin OmpC [K09475]
BEE12_13550: porin OmpC [K09476]
BEE12_15230: porin OmpC [K09476]
BEE12_06300: two-component system sensor histidine kinase CpxA [K07640; EC 2.7.13.3]
BEE12_06295: DNA-binding response regulator [K07662]
BEE12_04135: modulator protein [K25864]
BEE12_17110: two-component system sensor histidine kinase RstB [K07639; EC 2.7.13.3]
BEE12_17105: two-component system response regulator RstA [K07661]
BEE12_10665: serine endoprotease [K04771; EC 3.4.21.107]
BEE12_00605: two-component system response regulator BaeR [K07664]
BEE12_00580: multidrug transporter subunit MdtA [K07799]
BEE12_09425: multidrug transporter subunit MdtA [K07799]
BEE12_00585: multidrug transporter subunit MdtB [K07788]
BEE12_09430: multidrug transporter subunit MdtC [K07788]
BEE12_00590: multidrug transporter subunit MdtC [K07789]
BEE12_09435: multidrug transporter subunit MdtC [K07789]
BEE12_00595: multidrug transporter subunit MdtD [K18326]
BEE12_01780: aminoglycoside/multidrug transporter subunit AcrD [K18324]
BEE12_18580: two-component system sensor histidine kinase BasS [K07643; EC 2.7.13.3]
BEE12_18575: two-component system response regulator BasR [K07771]
BEE12_23605: UDP-4-amino-4-deoxy-L-arabinose--oxoglutarate aminotransferase [K07806; EC 2.6.1.87]
BEE12_06715: two-component system sensor histidine kinase QseC [K07645; EC 2.7.13.3]
BEE12_06710: two-component system response regulator QseB [K07666]
BEE12_18555: flagellar transcriptional activator FlhD [K02403]
BEE12_18550: transcriptional regulator FlhC [K02402]
BEE12_18680: flagellin [K02406]
BEE12_23375: flagellin [K02406]
BEE12_18660: RNA polymerase sigma factor FliA [K02405]
BEE12_18545: flagellar motor stator protein MotA [K02556]
BEE12_05775: two-component system sensor histidine kinase KdbD [K07646; EC 2.7.13.3]
BEE12_12445: two-component system response regulator KdpE [K07667]
BEE12_05790: potassium-transporting ATPase subunit KdpA [K01546]
BEE12_05785: potassium-transporting ATPase subunit B [K01547; EC 7.2.2.6]
BEE12_05780: potassium-transporting ATPase subunit C [K01548]
BEE12_05795: potassium-transporting ATPase subunit F [K01545]
BEE12_09050: aerobic respiration two-component sensor histidine kinase ArcB [K07648; EC 2.7.13.3]
BEE12_10045: two-component system response regulator ArcA [K07773]
BEE12_01270: DNA-binding response regulator [K07774]
BEE12_01285: tripartite tricarboxylate transporter TctA [K07793]
BEE12_01280: hypothetical protein [K07794]
BEE12_01275: tricarboxylic transporter [K07795]
dnaA (BEE12_07030): chromosomal replication initiation protein DnaA [K02313]
BEE12_12025: D-alanyl-D-alanine dipeptidase [K08641; EC 3.4.13.22]
BEE12_09240: outer membrane receptor protein [K19611]
BEE12_20090: two-component system sensor histidine kinase DcuS [K07701; EC 2.7.13.3]
BEE12_20085: two-component system response regulator DcuR [K07703]
BEE12_00705: NAD-dependent malic enzyme [K00027; EC 1.1.1.38]
BEE12_01520: ECF transporter S component [K27884; EC 2.7.13.3]
BEE12_01525: DNA-binding response regulator [K27885]
BEE12_02745: two-component system response regulator NarL [K07684]
BEE12_01770: two-component system sensor histidine kinase NarQ [K07674; EC 2.7.13.3]
BEE12_01775: DNA-binding response regulator [K07685]
BEE12_02735: nitrate reductase subunit alpha [K00370; EC 1.7.5.1, 1.7.99.-]
BEE12_02730: nitrate reductase subunit beta [K00371; EC 1.7.5.1, 1.7.99.-]
BEE12_02720: respiratory nitrate reductase subunit gamma [K00374; EC 1.7.5.1, 1.7.99.-]
BEE12_02725: nitrate reductase molybdenum cofactor assembly chaperone [K00373]
BEE12_07160: formate dehydrogenase-N subunit alpha [K08348; EC 1.17.5.3]
BEE12_09750: regulatory protein UhpC [K07783]
BEE12_09755: two-component system sensor histidine kinase UhpB [K07675; EC 2.7.13.3]
BEE12_09760: DNA-binding response regulator [K07686]
BEE12_09745: hexose phosphate transporter [K07784]
BEE12_10825: hypothetical protein [K06080]
BEE12_00985: two-component system sensor histidine kinase/response regulator [K07677; EC 2.7.13.3]
BEE12_00975: phosphotransferase RcsD [K07676; EC 2.7.13.3]
BEE12_18845: helix-turn-helix transcriptional regulator [K07781]
BEE12_00980: DNA-binding response regulator [K07687]
BEE12_23505: hypothetical protein [K07687]
BEE12_02880: two-component sensor histidine kinase BarA [K07678; EC 2.7.13.3]
BEE12_13835: two-component system response regulator UvrY [K07689]
BEE12_13820: transcriptional regulator SdiA [K07782]
BEE12_02675: carbon storage regulator [K03563]
BEE12_12650: DNA-binding response regulator [K07688]
BEE12_16800: class C beta-lactamase [K01467; EC 3.5.2.6]
BEE12_03720: polyketide synthase [K27078]
BEE12_03725: fimbrial protein [K27078]
BEE12_03740: fimbrial protein [K27078]
BEE12_21945: spore coat protein U [K27078]
BEE12_21950: spore coat protein U [K27078]
BEE12_03730: protein CsuC [K07346]
BEE12_08540: pilus assembly protein PapD [K07346]
BEE12_19650: fimbrial assembly protein [K07346]
BEE12_22305: phytochrome sensor protein [K07346]
BEE12_08535: pilus assembly protein PapC [K07347]
BEE12_16705: fimbrial assembly protein [K07347]
BEE12_19655: export and assembly usher protein of type 1 fimbriae [K07347]
BEE12_21935: hypothetical protein [K07347]
BEE12_22310: usher protein [K07347]
BEE12_23515: hypothetical protein [K07347]
BEE12_10685: [protein-PII] uridylyltransferase [K00990; EC 2.7.7.59]
BEE12_02145: transcriptional regulator [K04751]
BEE12_06590: two-component system sensor histidine kinase NtrB [K07708; EC 2.7.13.3]
BEE12_06595: nitrogen regulation protein NR(I) [K07712]
BEE12_06585: type I glutamate--ammonia ligase [K01915; EC 6.3.1.2]
BEE12_19555: hypothetical protein [K10125; EC 2.7.13.3]
BEE12_07365: C4-dicarboxylate transporter DctA [K11103]
BEE12_09080: RNA polymerase factor sigma-54 [K03092]
BEE12_02160: two-component sensor histidine kinase [K07711; EC 2.7.13.3]
BEE12_02150: two-component system response regulator GlrR [K07715]
BEE12_18510: chemotaxis protein-glutamate O-methyltransferase [K00575; EC 2.1.1.80]
BEE12_03575: pili assembly chaperone [K03406]
BEE12_04400: chemotaxis protein [K03406]
BEE12_11155: chemotaxis protein [K03406]
BEE12_12940: methyl-accepting chemotaxis protein [K03406]
BEE12_12955: chemotaxis protein [K03406]
BEE12_15205: pili assembly chaperone [K03406]
BEE12_15220: chemotaxis protein [K03406]
BEE12_15675: methyl-accepting chemotaxis protein II [K03406]
BEE12_17040: chemotaxis protein [K03406]
BEE12_19090: chemotaxis protein [K03406]
BEE12_20435: chemotaxis protein [K03406]
BEE12_20880: resolvase [K03406]
BEE12_21415: chemotaxis protein [K03406]
BEE12_23145: chemotaxis protein [K03406]
BEE12_23290: transcription factor [K03406]
BEE12_04300: chemotaxis protein [K05874]
BEE12_18515: methyl-accepting chemotaxis protein II [K05874]
BEE12_18520: methyl-accepting chemotaxis protein II [K05874]
BEE12_18525: methyl-accepting chemotaxis protein II [K05874]
BEE12_00160: methyl-accepting chemotaxis protein [K05875]
BEE12_17320: methyl-accepting chemotaxis protein [K05876]
BEE12_18850: chemotaxis protein [K05876]
BEE12_08290: aerotaxis receptor Aer [K03776]
BEE12_18530: chemotaxis protein CheW [K03408]
BEE12_18535: chemotaxis protein CheA [K03407; EC 2.7.13.3]
BEE12_18500: two-component system response regulator [K03413]
BEE12_18505: chemotaxis response regulator protein-glutamate methylesterase [K03412; EC 3.1.1.61, 3.5.1.44]
BEE12_11160: chemotaxis protein CheV [K03415]
BEE12_03760: C4-dicarboxylate ABC transporter [K11688]
BEE12_03765: C4-dicarboxylate ABC transporter [K11689]
BEE12_03770: hypothetical protein [K11690]
BEE12_19560: Fis family transcriptional regulator [K17061]
artP (BEE12_12290): arginine transporter ATP-binding subunit [K10004; EC 7.4.2.1]
BEE12_12295: amino acid ABC transporter permease [K10002]
BEE12_12300: amino acid ABC transporter permease [K10003]
BEE12_12305: glutamate/aspartate ABC transporter substrate-binding protein [K10001]
BEE12_05075: transcriptional regulator Crp [K10914]
BEE12_17355: enoyl-CoA hydratase [K13816]
BEE12_19730: glutaminase [K01425; EC 3.5.1.2]
BEE12_03525: cytochrome D ubiquinol oxidase subunit I [K00425; EC 7.1.1.7]
BEE12_12050: cytochrome D ubiquinol oxidase subunit I [K00425; EC 7.1.1.7]
BEE12_12550: cytochrome d terminal oxidase subunit 1 [K00425; EC 7.1.1.7]
BEE12_03520: cytochrome d ubiquinol oxidase subunit II [K00426; EC 7.1.1.7]
BEE12_12055: hypothetical protein [K00426; EC 7.1.1.7]
BEE12_12555: cytochrome d ubiquinol oxidase subunit II [K00426; EC 7.1.1.7]
BEE12_12560: cyd operon protein YbgT [K00424; EC 7.1.1.7]
BEE12_03855: outer membrane channel protein TolC [K12340]
BEE12_23500: transporter [K12340]
BEE12_00525: polysaccharide export protein Wza [K01991]
BEE12_00520: protein tyrosine phosphatase [K25307; EC 3.1.3.48]
BEE12_00515: tyrosine-protein kinase [K16692; EC 2.7.10.3]
BEE12_07440: UDP-N-acetylglucosamine 2-epimerase [K01791; EC 5.1.3.14]
wecC (BEE12_07445): UDP-N-acetyl-D-mannosamine dehydrogenase [K02472; EC 1.1.1.336]
BEE12_13825: autoinducer synthase [K13061; EC 2.3.1.184]
BEE12_14120: flagellar biosynthesis anti-sigma factor FlgM [K02398]

This pathway is Two-component system - Pantoea agglomerans C410P1.
KEGG pathway pagc02020
Class: Environmental Information Processing > Signal transduction
